# Protein biosynthesis > ribosome biogenesis > small ribosomal subunit (SSU) > SSU proteome > component RPS10

Organism: Carica papaya
Source: MapMan bin assignment (PLAZA 5.0)

Genes assigned to this bin (2):
- Cpa.g.sc107.113
- Cpa.g.sc180.29

Identifier: 17.1.3.1.11
Parent bin: Protein biosynthesis > ribosome biogenesis > small ribosomal subunit (SSU) > SSU proteome
